Organism: Mus musculus (translated from human by orthology)
Evidence: text mining, prediction, high-throughput screens or automatic expansion of pathway diagrams; not curated as such by hand

Text-mined or predicted regulation:
1. Epas1 (Endothelial PAS domain-containing protein 1) induces transcription of [this gene product] [ExTRI; PMID 24030251]
2. Hif1a (Hypoxia-inducible factor 1-alpha) induces transcription of [this gene product] [ExTRI; PMID 22555025]
3. Transcription factors without a cited paper, each regulates transcription of [this gene product]: Ctcf, E2f1, Egr1, Tfap2c [PAZAR, DoRothEA confidence D]; Gabpa [ENCODE-proximal]; Zbtb11 [ReMap, DoRothEA confidence D]

Target: Wdr83
Identifier: Q9DAJ4
Protein name: WD repeat domain-containing protein 83